Organism: Chlamydomonas reinhardtii
Source: MapMan bin assignment (PLAZA 5.0)

Genes assigned to this bin (1):
- CHLRE_16g662800v5 (uncharacterized protein)

MapMan bin: RNA processing > pre-mRNA splicing > U2-type-intron-specific major spliceosome > U4/U6 small nuclear ribonucleoprotein particle (snRNP) > protein factor (PRPF4)
Identifier: 16.2.1.3.2
Parent bin: RNA processing > pre-mRNA splicing > U2-type-intron-specific major spliceosome > U4/U6 small nuclear ribonucleoprotein particle (snRNP)
